Phospholipid metabolism in Brevundimonas intermedia

Class: Lipid metabolism. Proteins placed by automatic annotation (unreviewed entries).

Member: acyl phosphate:glycerol-3-phosphate acyltransferase (EC 2.3.1.275). Genes: plsY (EGY25_13120, A0A4Y9RVL1)
  an acyl phosphate + sn-glycerol 3-phosphate = a 1-acyl-sn-glycero-3-phosphate + phosphate [RHEA:34075]
Member: phosphate acyltransferase (EC 2.3.1.274). Genes: plsX (EGY25_15935, A0A4Y9RQ10)
  a fatty acyl-[ACP] + phosphate = an acyl phosphate + holo-[ACP] [RHEA:42292]
